Pathway: Fructose and mannose metabolism - Sulfurovum mangrovi
KEGG pathway smab00051
Organism: Sulfurovum mangrovi (Prokaryotes > Bacteria > Campylobacterota > Sulfurovum)
The steps and any description are KEGG's general ones. This genome's genes are matched to them by orthology.
Class: Metabolism > Carbohydrate metabolism

Reactions
* D-Mannose 6-phosphate <=> D-Mannose 1-phosphate (R01818, EC 5.4.2.8). Catalysed by phosphomannomutase / phosphoglucomutase: LN246_10860.
* D-Fructose 1,6-bisphosphate => D-Fructose 6-phosphate. D-Fructose 1,6-bisphosphate + H2O <=> D-Fructose 6-phosphate + Orthophosphate (R00762, EC 3.1.3.11). Catalysed by fructose-1,6-bisphosphatase I: LN246_05155.
* D-Fructose 1,6-bisphosphate <=> D-Glyceraldehyde 3-phosphate. D-Fructose 1,6-bisphosphate <=> Glycerone phosphate + D-Glyceraldehyde 3-phosphate (R01068, EC 4.1.2.13). Catalysed by fructose-bisphosphate aldolase, class I: LN246_04835; fructose-bisphosphate aldolase, class II: fbaA (LN246_10195).
* D-Glyceraldehyde 3-phosphate <=> Glycerone phosphate (R01015, EC 5.3.1.1). Catalysed by triosephosphate isomerase (TIM): LN246_11925.
* D-Fructose 1-phosphate <=> Glycerone phosphate + D-Glyceraldehyde (R02568, EC 4.1.2.13). Catalysed by fructose-bisphosphate aldolase, class I: LN246_04835; fructose-bisphosphate aldolase, class II: fbaA.
* 2-(alpha-D-Mannosyl)-3-phosphoglycerate => 2-O-(alpha-D-Mannosyl)-D-glycerate. 2-(alpha-D-Mannosyl)-3-phosphoglycerate + H2O <=> 2-O-(alpha-D-Mannosyl)-D-glycerate + Orthophosphate (R05790, EC 3.1.3.70). Catalysed by mannosyl-3-phosphoglycerate phosphatase: LN246_08845.
* L-Fuculose 1-phosphate => (S)-Lactaldehyde + Glycerone phosphate. L-Fuculose 1-phosphate <=> Glycerone phosphate + (S)-Lactaldehyde (R02262, EC 4.1.2.17). Catalysed by L-fuculose-phosphate aldolase: LN246_03685.
* D-Allose 6-phosphate <=> D-Allulose 6-phosphate (R09030, EC 5.3.1.6). Catalysed by ribose 5-phosphate isomerase B: rpiB (LN246_05655).
